# Naphthalene degradation - Streptomyces profundus
KEGG pathway sprf00626
Organism: Streptomyces profundus (Prokaryotes > Bacteria > Actinomycetota > Streptomyces)
Derived from the reference map by orthology, which does not show that the pathway is active here.
Class: Metabolism > Xenobiotics biodegradation and metabolism

## Reactions
* 1-Hydroxymethylnaphthalene => 1-Naphthaldehyde. 1-Hydroxymethylnaphthalene + NAD+ <=> 1-Naphthaldehyde + NADH + H+ (R06917, EC 1.1.1.1). Catalysed by alcohol dehydrogenase, propanol-preferring: K4G22_00075, K4G22_23635.
* (2-Naphthyl)methanol => 2-Naphthaldehyde. (2-Naphthyl)methanol + NAD+ <=> 2-Naphthaldehyde + NADH + H+ (R06927, EC 1.1.1.1). Catalysed by alcohol dehydrogenase, propanol-preferring: K4G22_00075, K4G22_23635.
